# Chromatin organisation > nucleosome remodeling > SWI/SNF chromatin remodeling complexes > plant-specific components > component LUH

Organism: Avicennia marina
Source: MapMan bin assignment (PLAZA 5.0)

Genes assigned to this bin (7):
- MSTRG.11746
- MSTRG.13199
- MSTRG.13994
- MSTRG.1643
- MSTRG.17552
- MSTRG.21421
- MSTRG.25865

Identifier: 12.4.1.3.4
Parent bin: Chromatin organisation > nucleosome remodeling > SWI/SNF chromatin remodeling complexes > plant-specific components
